Organism: Sulfuritortus calidifontis. Proteins placed by automatic annotation (unreviewed entries).

Sub-pathway: L-homoserine from L-aspartate
Step 1 of 3: aspartate kinase (EC 2.7.2.4). Genes: EDC61_10474 (A0A4R3JWT5)
  L-aspartate + ATP = 4-phospho-L-aspartate + ADP [RHEA:23776]
Step 2 of 3: aspartate-semialdehyde dehydrogenase (EC 1.2.1.11). Genes: asd (EDC61_10367, A0A4R3JXA1)
  L-aspartate 4-semialdehyde + phosphate + NADP(+) = 4-phospho-L-aspartate + NADPH + H(+) [RHEA:24284]

Sub-pathway: O-succinyl-L-homoserine from L-homoserine
Step 1 of 1: homoserine O-succinyltransferase (EC 2.3.1.46). Genes: metXS (EDC61_1163, A0A4R3JVK1)
  L-homoserine + succinyl-CoA = O-succinyl-L-homoserine + CoA [RHEA:22008]

Sub-pathway: L-homocysteine from O-succinyl-L-homoserine
Step 1 of 1. Genes: metZ (EDC61_10354, A0A4R3JZM6)
  O-succinyl-L-homoserine + hydrogen sulfide = L-homocysteine + succinate [RHEA:27826]

Sub-pathway: L-methionine from L-homocysteine (MetH route)
Step 1 of 1: methionine synthase (EC 2.1.1.13). Genes: EDC61_10581 (A0A4R3JZ97)
  (6S)-5-methyl-5,6,7,8-tetrahydrofolate + L-homocysteine = (6S)-5,6,7,8-tetrahydrofolate + L-methionine [RHEA:11172]

Not placed at a step:
Other members. Genes: EDC61_1239 (A0A4R3JS28)

Pathway: L-methionine biosynthesis via de novo pathway (amino-acid biosynthesis) in Sulfuritortus calidifontis.
